MapMan bin: Lipid metabolism > sphingolipid metabolism > sphingolipid phosphorylation > long-chain base phosphate metabolism
Species: Cucumis sativus
Database: MapMan bin assignment (MapMan store resource 536)
Identifier: 5.4.5.3
Parent bin: Lipid metabolism > sphingolipid metabolism > sphingolipid phosphorylation
Child terms with annotated genes: Lipid metabolism > sphingolipid metabolism > sphingolipid phosphorylation > long-chain base phosphate metabolism > sphingoid long-chain base kinase (LCBK1) (1); Lipid metabolism > sphingolipid metabolism > sphingolipid phosphorylation > long-chain base phosphate metabolism > sphingoid long-chain base kinase (LCBK2) (7); Lipid metabolism > sphingolipid metabolism > sphingolipid phosphorylation > long-chain base phosphate metabolism > sphingoid long-chain base phosphate phosphatase (SPP1) (1); Lipid metabolism > sphingolipid metabolism > sphingolipid phosphorylation > long-chain base phosphate metabolism > sphingosine-1-phosphate lyase (DPL1) (1)

Lipid metabolism > sphingolipid metabolism > sphingolipid phosphorylation > long-chain base phosphate metabolism > sphingoid long-chain base kinase (LCBK1) (1):
- csav3_5g029250

Lipid metabolism > sphingolipid metabolism > sphingolipid phosphorylation > long-chain base phosphate metabolism > sphingoid long-chain base kinase (LCBK2) (7):
csav3_3g018770, csav3_7g023670, csav3_ung070590, csav3_ung139080, csav3_ung082640, csav3_7g024010, csav3_6g000870

Lipid metabolism > sphingolipid metabolism > sphingolipid phosphorylation > long-chain base phosphate metabolism > sphingoid long-chain base phosphate phosphatase (SPP1) (1):
csav3_4g031170

Lipid metabolism > sphingolipid metabolism > sphingolipid phosphorylation > long-chain base phosphate metabolism > sphingosine-1-phosphate lyase (DPL1) (1):
csav3_6g008140
